Proline biosynthesis in Eubacterium siraeum DSM 15702

Genome GCA_025150425.1 (Clostridia); 3 of 4 orthologous groups present.

- ProB, Glutamate 5-kinase (COG0263; EC 2.7.2.11): NQ549_10485 (UWP26415.1, 261 aa)
- ProA, Gamma-glutamyl phosphate reductase (COG0014; EC 1.2.1.41): NQ549_10480 (UWP24944.1, 414 aa)
- ProC, Pyrroline-5-carboxylate reductase (COG0345; EC 1.5.1.2): NQ549_08880 (UWP24635.1, 265 aa)
Not found in this genome: OCDMu (COG2423)
